FMN biosynthesis in Blautia obeum A2-162

Class: Cofactor biosynthesis. Proteins placed by automatic annotation (unreviewed entries).

Sub-pathway: FMN from riboflavin (ATP route)
Step 1 of 1: riboflavin kinase (EC 2.7.1.26); FAD synthase (EC 2.7.7.2). Genes: CK5_29800 (D4LTW4)
  riboflavin + ATP = FMN + ADP + H(+) [RHEA:14357]
  FMN + ATP + H(+) = FAD + diphosphate [RHEA:17237]
